MapMan bin: Phytohormone action > gibberellin > transport
Species: Calamus simplicifolius
Database: MapMan bin assignment (PLAZA 5.0)
Identifier: 11.6.4
Parent bin: Phytohormone action > gibberellin
Child terms with annotated genes: Phytohormone action > gibberellin > transport > multi-functional transporter (NPF3.1) (1)

Phytohormone action > gibberellin > transport > multi-functional transporter (NPF3.1) (1):
CALSI_Maker00042598
